GMP biosynthesis via salvage pathway in Octadecabacter antarcticus 307

Class: Purine metabolism. Proteins placed by automatic annotation (unreviewed entries).

Sub-pathway: GMP from guanine
Step 1 of 1: hypoxanthine phosphoribosyltransferase (EC 2.4.2.8); xanthine phosphoribosyltransferase (EC 2.4.2.22). Genes: gpt (OAN307_c22180, M9RDE0)
  IMP + diphosphate = hypoxanthine + 5-phospho-alpha-D-ribose 1-diphosphate [RHEA:17973]
  GMP + diphosphate = guanine + 5-phospho-alpha-D-ribose 1-diphosphate [RHEA:25424]
  XMP + diphosphate = xanthine + 5-phospho-alpha-D-ribose 1-diphosphate [RHEA:10800]
